Organism: Brassica oleracea
Source: MapMan bin assignment (PLAZA 5.0)

Genes assigned to this bin (27):
BolC8t51209H, BolC7t43878H, BolC3t15381H, BolC6t37915H, BolC4t24840H, BolC8t51104H, BolC7t44677H, BolC6t40026H, BolC8t51087H, BolC8t47271H, BolC7t43880H, BolC5t30575H, BolC2t10528H, BolC7t42860H, BolC7t42859H, BolC6t37861H, BolC6t38348H, BolC8t52422H, BolC4t24839H, BolC8t51995H, BolC4t22306H, BolC9t55966H, BolC6t35481H, BolC2t09350H, BolC8t51105H,
BolC6t37814H, BolC8t47268H

MapMan bin: Protein homeostasis > ubiquitin-proteasome system > ubiquitin-fold protein conjugation > Cullin-based ubiquitylation complexes > SKP1-CUL1-FBX (SCF) E3 ubiquitin ligase complexes > target protein binding component SKP1/ASK1
Identifier: 19.2.2.8.1.2
Parent bin: Protein homeostasis > ubiquitin-proteasome system > ubiquitin-fold protein conjugation > Cullin-based ubiquitylation complexes > SKP1-CUL1-FBX (SCF) E3 ubiquitin ligase complexes
